Putrescine biosynthesis via agmatine pathway in Pseudomonas japonica

Class: Amine and polyamine biosynthesis. Proteins placed by automatic annotation (unreviewed entries).

Sub-pathway: N-carbamoylputrescine from agmatine
Step 1 of 1: agmatine deiminase (EC 3.5.3.12). Genes: aguA (SAMN05444352_102222, A0A239B2J0)
  agmatine + H2O = N-carbamoylputrescine + NH4(+) [RHEA:18037]
